Organism: Mus musculus (translated from human by orthology)

Regulation collected from pathway and interaction resources:
Phosphorylation at Ser247 by Csnk2a2 [HPRD; PMID 12564933, 17287340, 17693683, 18452278, 18669648, 18691976, 19413330, 19651622, 19664995, 20058876, 20068231, 20166139]; Csnk2a1 [HPRD; PMID 12564933, 17287340, 17693683, 18452278, 18669648, 18691976, 19413330, 19651622, 19664995, 20058876, 20068231, 20166139]
Phosphorylation at Ser261 by Csnk1a1 [HPRD, KEA, PhosphoNetworks, PhosphoSite, SIGNOR, phosphoELM; PMID 15687492, 17287340, 18452278, 18669648, 18691976, 19651622, 19664995, 20058876, 20068231, 20166139, 12564933, 17081983]; Csnk1a1 [SIGNOR; PMID 15687492]
Phosphorylation at Ser268 by Csnk2a2 [HPRD, KEA, PhosphoSite, SIGNOR, phosphoELM; PMID 12564933, 17287340, 17693683, 18452278, 18669648, 18691976, 19413330, 19651622, 19664995, 20058876, 20068231, 20166139, 15302935, 15687492, 17081983]; Csnk2a1 [HPRD, KEA, PhosphoSite, SIGNOR, phosphoELM; PMID 12564933, 17287340, 17693683, 18452278, 18669648, 18691976, 19413330, 19651622, 19664995, 20058876, 20068231, 20166139, 15302935, 15687492, 17081983]; Csnk1a1 [HPRD, KEA, PhosphoSite, SIGNOR, phosphoELM; PMID 12564933, 15302935, 15687492, 17081983]; Csnk1a1 [SIGNOR; PMID 15687492]
Phosphorylation at Ser306 by Csnk1a1 [HPRD, KEA, PhosphoNetworks, PhosphoSite, SIGNOR, phosphoELM; PMID 12564933, 15302935, 15687492, 17081983]; Csnk1a1 [SIGNOR; PMID 15687492]

Target: Hnrnpc
Identifier: Q9Z204
Protein name: Heterogeneous nuclear ribonucleoproteins C1/C2